Pathway: FoxO signaling pathway - Balearica regulorum gibbericeps (East African grey crowned-crane)
KEGG pathway breg04068
Organism: Balearica regulorum gibbericeps (East African grey crowned-crane) (Eukaryotes > Animals > Birds > other Neoaves)
Derived from the reference map by orthology, which does not show that the pathway is active here.
Only part of this genome's gene assignments is listed here.
Class: Environmental Information Processing > Signal transduction

Interactions and regulation (reference wiring, genes placed by orthology)
  TGFB2/TGFB3 activates TGFBR1/TGFBR2/104643406 [TGFBR2].
  TGFBR1/TGFBR2/104643406 [TGFBR2] activates SMAD3.
  ADP activates STK11.
  STK11 activates PRKAA2 group (PRKAA2, PRKAA1, PRKAB1, PRKAB2, PRKAG2, PRKAG3) and FOXO1/FOXO3/FOXO4 by phosphorylation.
  PRKAA2 group activates FOXO1/FOXO3/FOXO4 by phosphorylation.
  AMP activates STK11.
  SMAD4 activates SMAD3.
  MAPK10/MAPK8/MAPK9 activates FOXO1/FOXO3/FOXO4 by phosphorylation.
  STK4 activates FOXO1/FOXO3/FOXO4 by phosphorylation.
  NLK inhibits FOXO1/FOXO3/FOXO4 by phosphorylation.
  IGF1 activates IGF1R.
  IGF1R activates IRS1/IRS4.
  IRS1/IRS4 activates PIK3CD group (PIK3CD, PIK3CA, PIK3CB, PIK3R2, PIK3R1, PIK3R3, 104643797 [PIK3R1_2_3]).
  PIK3CD group activates Phosphatidylinositol-3,4,5-trisphosphate.
  Phosphatidylinositol-3,4,5-trisphosphate activates PDPK1.
  PDPK1 activates CHUK/IKBKB, AKT2/AKT3/AKT1 and SGK1/SGK2/SGK3 by phosphorylation.
  SGK1/SGK2/SGK3 inhibits FOXO1/FOXO3/FOXO4 by phosphorylation.
  AKT2/AKT3/AKT1 activates CHUK/IKBKB by phosphorylation.
  AKT2/AKT3/AKT1 inhibits FOXO1/FOXO3/FOXO4 by phosphorylation.
  CHUK/IKBKB inhibits FOXO1/FOXO3/FOXO4 by phosphorylation.
  CHUK/IKBKB inhibits PTEN.
  PTEN inhibits Phosphatidylinositol-3,4,5-trisphosphate by dephosphorylation.
  INS activates INSR.
  INSR activates IRS1/IRS4.
  SETD7 inhibits FOXO1/FOXO3/FOXO4 by methylation.
  L-Glutamate activates GRM1.
  IL6 indirectly activates STAT3.
  STAT3 activates FOXO1/FOXO3/FOXO4.
  IL10 indirectly activates STAT3.
  CSNK1E activates FOXO1/FOXO3/FOXO4 by phosphorylation.
  MAPK12 group (MAPK12, MAPK13, MAPK11, MAPK14) activates FOXO1/FOXO3/FOXO4 by phosphorylation.
  USP7 inhibits FOXO1/FOXO3/FOXO4.
  FOXO1/FOXO3/FOXO4 induces expression of CCNB1/CCNB2/CCNB3, CCND1/CCND2, CCNG2, RBL2, PLK1 group (PLK1, PLK2, PLK3, PLK4), GADD45B/GADD45G, FASLG, TNFSF10, BCL6, BNIP3, ATG12, GABARAPL1/GABARAPL2, CAT, SOD2, PCK1, G6PC2, IL7R, KLF2, S1PR1/S1PR4, RAG1/RAG2 and FBXO32/FBXO25.
  EGF activates EGFR.
  EGFR activates GRB2.
  GRB2 activates SOS2/SOS1.
  SOS2/SOS1 activates HRAS/KRAS/NRAS.
  HRAS/KRAS/NRAS activates BRAF/RAF1.
  BRAF/RAF1 activates MAP2K1/MAP2K2 by phosphorylation.
  MAP2K1/MAP2K2 activates MAPK1 by phosphorylation.
  MAPK1 inhibits FOXO1/FOXO3/FOXO4 by phosphorylation.

Genes
  PIK3CD (104636125): LOW QUALITY PROTEIN: phosphatidylinositol 4,5-bisphosphate 3-kinase catalytic subunit delta isoform [K00922; EC 2.7.1.153]
  PIK3CA (104636734): LOW QUALITY PROTEIN: phosphatidylinositol 4,5-bisphosphate 3-kinase catalytic subunit alpha isoform [K00922; EC 2.7.1.153]
  PIK3CB (104637393): phosphatidylinositol 4,5-bisphosphate 3-kinase catalytic subunit beta isoform [K00922; EC 2.7.1.153]
  G6PC2 (104632425): glucose-6-phosphatase 2 isoform X1 [K01084; EC 3.1.3.9]
  PTEN (104633922): phosphatidylinositol 3,4,5-trisphosphate 3-phosphatase and dual-specificity protein phosphatase PTEN [K01110; EC 3.1.3.16, 3.1.3.48, 3.1.3.67]
  PCK1 (104633187): phosphoenolpyruvate carboxykinase, cytosolic [GTP] [K01596; EC 4.1.1.32]
  PIK3R2 (104634362): LOW QUALITY PROTEIN: phosphatidylinositol 3-kinase regulatory subunit beta-like [K02649]
  PIK3R1 (104634486): phosphatidylinositol 3-kinase regulatory subunit alpha isoform X1 [K02649]
  PIK3R3 (104641031): phosphatidylinositol 3-kinase regulatory subunit gamma [K02649]
  104643797: phosphatidylinositol 3-kinase regulatory subunit alpha-like [K02649]
  HRAS (104631064): GTPase HRas [K02833]
  SOS2 (104634926): LOW QUALITY PROTEIN: son of sevenless homolog 2 [K03099]
  SOS1 (104643786): son of sevenless homolog 1 [K03099]
  CAT (104634229): catalase [K03781; EC 1.11.1.6]
  SKP2 (104640402): S-phase kinase-associated protein 2 [K03875]
  S1PR1 (104638788): sphingosine 1-phosphate receptor 1 [K04288]
  S1PR4 (104633745): sphingosine 1-phosphate receptor 4 [K04293]
  EGF (104633850): pro-epidermal growth factor [K04357]
  EGFR (104638183): LOW QUALITY PROTEIN: epidermal growth factor receptor [K04361; EC 2.7.10.1]
  GRB2 (104638031): SH3 domain-containing protein 21 isoform X1 [K04364]
  BRAF (104629609): serine/threonine-protein kinase B-raf [K04365; EC 2.7.11.1]
  RAF1 (104632729): RAF proto-oncogene serine/threonine-protein kinase-like [K04366; EC 2.7.11.1]
  MAP2K1 (104639949): dual specificity mitogen-activated protein kinase kinase 1 [K04368; EC 2.7.12.2]
  MAP2K2 (104629471): dual specificity mitogen-activated protein kinase kinase 2 [K04369; EC 2.7.12.2]
  MAPK1 (104641266): LOW QUALITY PROTEIN: mitogen-activated protein kinase 1-like [K04371; EC 2.7.11.24]
  TGFBR2 (104635368): TGF-beta receptor type-2 [K04388; EC 2.7.11.30]
  104643406: LOW QUALITY PROTEIN: TGF-beta receptor type-2-like [K04388; EC 2.7.11.30]
  FASLG (104634122): tumor necrosis factor ligand superfamily member 6 [K04389]
  GADD45B (104630983): growth arrest and DNA damage-inducible protein GADD45 beta [K04402]
  GADD45G (104638768): growth arrest and DNA damage-inducible protein GADD45 gamma [K04402]
  STK4 (104633084): serine/threonine kinase 4 [K04411]
  MAPK10 (104633724): mitogen-activated protein kinase 10 [K04440; EC 2.7.11.24]
  MAPK8 (104641693): mitogen-activated protein kinase 8 isoform X1 [K04440; EC 2.7.11.24]
  MAPK9 (104643707): mitogen-activated protein kinase 9 isoform X1 [K04440; EC 2.7.11.24]
  MAPK12 (104636179): mitogen-activated protein kinase 12 [K04441; EC 2.7.11.24]
  MAPK13 (104637918): mitogen-activated protein kinase 13 [K04441; EC 2.7.11.24]
  MAPK11 (104638381): mitogen-activated protein kinase 11 [K04441; EC 2.7.11.24]
  MAPK14 (104638505): mitogen-activated protein kinase 14 [K04441; EC 2.7.11.24]
  AKT2 (104632555): RAC-beta serine/threonine-protein kinase [K04456; EC 2.7.11.1]
  AKT3 (104635541): RAC-gamma serine/threonine-protein kinase [K04456; EC 2.7.11.1]
  AKT1 (104640250): RAC-alpha serine/threonine-protein kinase [K04456; EC 2.7.11.1]
  CHUK (104642304): inhibitor of nuclear factor kappa-B kinase subunit alpha [K04467; EC 2.7.11.10]
  NLK (104640909): serine/threonine-protein kinase NLK [K04468; EC 2.7.11.24]
  CREBBP (104636291): CREB-binding protein [K04498; EC 2.3.1.48]
  EP300 (104640440): histone acetyltransferase p300 [K04498; EC 2.3.1.48]
  SMAD4 (104634282): mothers against decapentaplegic homolog 4 isoform X1 [K04501]
  CCND1 (104633930): G1/S-specific cyclin-D1 [K04503]
  INS (104639471): insulin [K04526]
  INSR (104638295): insulin receptor isoform X1 [K04527; EC 2.7.10.1]
  SOD2 (104637054): superoxide dismutase [Mn], mitochondrial [K04564; EC 1.15.1.1]
  GRM1 (104632761): metabotropic glutamate receptor 1 [K04603]
  TGFBR1 (104630206): TGF-beta receptor type-1 [K04674; EC 2.7.11.30]
  STAT3 (104635697): signal transducer and activator of transcription 3 [K04692]
  TNFSF10 (104635047): tumor necrosis factor ligand superfamily member 10 [K04721]
  IL7R (104633450): interleukin-7 receptor subunit alpha [K05072]
  IGF1R (104636598): insulin-like growth factor 1 receptor [K05087; EC 2.7.10.1]
  IL6 (104634214): interleukin-6 [K05405]
  IL10 (104638569): interleukin 10 [K05443]
  IGF1 (104631537): insulin-like growth factor I [K05459]
  CCNB1 (104630409): G2/mitotic-specific cyclin-B1 [K05868]
  PDPK1 (104630150): 3-phosphoinositide-dependent protein kinase 1 [K06276; EC 2.7.11.1]
  PLK1 (104638707): serine/threonine-protein kinase PLK1 [K06631; EC 2.7.11.21]
  MDM2 (104632748): E3 ubiquitin-protein ligase Mdm2 isoform X1 [K06643; EC 2.3.2.27]
  IRS4 (104635578): insulin receptor substrate 2 [K07187]
  PRKAA2 (104630334): 5'-AMP-activated protein kinase catalytic subunit alpha-2 [K07198; EC 2.7.11.31]
  PRKAA1 (104630680): 5'-AMP-activated protein kinase catalytic subunit alpha-1 [K07198; EC 2.7.11.31]
  PRKAB1 (104640679): 5'-AMP-activated protein kinase, regulatory beta subunit [K07199]
  PRKAB2 (104642622): 5'-AMP-activated protein kinase, regulatory beta subunit [K07199]
  PRKAG2 (104630347): 5'-AMP-activated protein kinase, regulatory gamma subunit [K07200]
  PRKAG3 (104634703): 5'-AMP-activated protein kinase, regulatory gamma subunit [K07200]
  FOXO1 (104642496): forkhead box protein O1 [K07201]
  IKBKB (104630091): inhibitor of nuclear factor kappa-B kinase subunit beta [K07209; EC 2.7.11.10]
  STK11 (104641582): serine/threonine-protein kinase STK11 [K07298; EC 2.7.11.1]
  KRAS (104634279): GTPase KRas isoform X1 [K07827]
  NRAS (104635027): GTPase NRas [K07828]
  ATG12 (104634575): ubiquitin-like protein ATG12 [K08336]
  GABARAPL1 (104640890): gamma-aminobutyric acid receptor-associated protein-like 1 [K08341]
  GABARAPL2 (104643066): gamma-aminobutyric acid receptor-associated protein-like 2 [K08341]
  PLK2 (104632540): serine/threonine-protein kinase PLK2 [K08861; EC 2.7.11.21]
  PLK3 (104636037): serine/threonine-protein kinase PLK3 [K08862; EC 2.7.11.21]
  PLK4 (104632368): serine/threonine-protein kinase PLK4 [K08863; EC 2.7.11.21]
  CSNK1E (104641378): casein kinase I isoform epsilon [K08960; EC 2.7.11.1]
  FOXG1 (104636726): forkhead box protein G [K09385]
  FOXO3 (104637886): forkhead box protein O3 [K09408]
  CCNG2 (104630744): cyclin G2 [K10146]
  CCND2 (104631472): G1/S-specific cyclin-D2 [K10151]
  FBXO32 (104630572): F-box protein 25/32 [K10305]
  FBXO25 (104638370): F-box protein 25/32 [K10305]
  RAG1 (104629019): V(D)J recombination-activating protein 1 [K10628; EC 2.3.2.27]
  RAG2 (104629327): recombination-activating protein 2 [K10988]
  SIRT1 (104638414): NAD-dependent protein deacetylase sirtuin-1 [K11411; EC 2.3.1.286]
  SETD7 (104633114): histone-lysine N-methyltransferase SETD7 [K11431; EC 2.1.1.364]
  USP7 (104642413): ubiquitin carboxyl-terminal hydrolase 7 [K11838; EC 3.4.19.12]
  FOXO4 (104640873): forkhead box protein O4 [K12358]
  SGK1 (104636346): LOW QUALITY PROTEIN: serine/threonine-protein kinase Sgk1 [K13302; EC 2.7.11.1]
  SGK2 (104638699): serine/threonine-protein kinase Sgk2 [K13303; EC 2.7.11.1]
  SGK3 (104631231): serine/threonine-protein kinase Sgk3 [K13304; EC 2.7.11.1]
  TGFB2 (104643500): transforming growth factor beta-2 [K13376]
  TGFB3 (104630514): transforming growth factor beta-3 [K13377]
  BNIP3 (104642660): BCL2/adenovirus E1B 19 kDa protein-interacting protein 3 [K15464]
  BCL6 (104639093): B-cell lymphoma 6 protein [K15618]
  IRS1 (104639857): insulin receptor substrate 1 [K16172]
  RBL2 (104633640): retinoblastoma-like protein 2 [K16332]
  KLF2 (104642381): krueppel-like factor 2 [K17845]
  CCNB2 (104636380): G2/mitotic-specific cyclin-B2 [K21770]
  CCNB3 (104637017): G2/mitotic-specific cyclin-B3 [K21771]
  SMAD3 (104641766): mothers against decapentaplegic homolog 3 [K23605]
